EMBL GEMs Niameybacter massiliensis Mt14: Amino acids and related molecules
Organism: Niameybacter massiliensis Mt14
6 reactions and 5 genes.
The model file names no subsystems; reactions are grouped by the subsystem or pathway that their identifiers have in BiGG, VMH, KEGG or MetaCyc, so a group may be only a fragment of its pathway.

reaction | equation | compartment | EC | gene rule | PMID
D alanyl aminopeptidase | D-Alanyl-D-alanine + H2O => 2 D-Alanine | extracellular space | 3.4.13.22 | WP_053984183.1 | -
Histidinol phosphate transaminase | L-Glutamate + 3-(Imidazol-4-yl)-2-oxopropyl phosphate => 2-Oxoglutarate + H+ + L-Histidinol phosphate | cytosol | 2.6.1.9 | WP_053983528.1 | -
Ornithine carbamoyltransferase | Carbamoyl phosphate + L Ornithine <=> L-Citrulline + H+ + Phosphate | cytosol | 2.1.3.3 | WP_053985047.1 | -
Phosphoribosyl AMP cyclohydrolase | H+ + H2O + 1-(5-Phosphoribosyl)-AMP => 1-(5-Phosphoribosyl)-5-[(5-phosphoribosylamino)methylideneamino]imidazole-4-carboxamide | cytosol | 3.5.4.19 | WP_053984141.1 | -
L methionine S oxide reductase  trdrd | Reduced thioredoxin + L Methionine S oxide => H2O + L-Methionine + Oxidized thioredoxin | cytosol | 1.8.4.13, 1.8.4.14 | WP_053984186.1 | -
L methionine S oxide reductase  H2O2 | Hydrogen peroxide + L-Methionine => H2O + L Methionine S oxide | cytosol | - | WP_053984186.1 | -

Genes: WP_053984183.1, WP_053983528.1, WP_053984186.1, WP_053985047.1, WP_053984141.1